# Acarbose and validamycin biosynthesis - Olsenella uli
KEGG pathway ols00525
Organism: Olsenella uli (Prokaryotes > Bacteria > Actinomycetota > Olsenella)
Genes are placed on KEGG's reference pathway by orthology. The organism may not use every step.
Class: Metabolism > Biosynthesis of other secondary metabolites

Reactions
  D-Glucose 1-phosphate => dTDP-glucose. dTTP + D-Glucose 1-phosphate <=> Diphosphate + dTDP-glucose (R02328, EC 2.7.7.24). Catalysed by glucose-1-phosphate thymidylyltransferase: Olsu_0598.
  dTDP-glucose => dTDP-4-oxo-6-deoxy-D-glucose. dTDP-glucose <=> dTDP-4-oxo-6-deoxy-D-glucose + H2O (R06513, EC 4.2.1.46). Catalysed by dTDP-glucose 4,6-dehydratase: Olsu_0599.
